Sulfate assimilation in Gambusia affinis

Class: Sulfur metabolism. Proteins placed by automatic annotation (unreviewed entries).

Other members. Genes: CCH79_00001734 (A0A315VQU1), CCH79_00009155 (A0A315WI00)
